Formaldehyde degradation in Sphingobium wenxiniae

Class: One-carbon metabolism. Proteins placed by automatic annotation (unreviewed entries).

Sub-pathway: formate from formaldehyde (glutathione route)
Step 1 of 3: S-(hydroxymethyl)glutathione synthase (EC 4.4.1.22). Genes: gfa (IQ35_01025, A0A562KKJ1)
  S-(hydroxymethyl)glutathione = glutathione + formaldehyde [RHEA:22488]
